A KEGG organism pathway
Organism: Nitrosopumilus piranensis (Prokaryotes > Archaea > Nitrososphaerota > Nitrosopumilus)
Genes are placed on KEGG's reference pathway by orthology. The organism may not use every step.
Only part of this genome's gene assignments is listed here.

Reaction sequence 1
(1) L-Aspartate => 4-Phospho-L-aspartate. ATP + L-Aspartate <=> ADP + 4-Phospho-L-aspartate (R00480, EC 2.7.2.4). Catalysed by aspartate kinase: NPIRD3C_0205, NPIRD3C_0547.
(2) 4-Phospho-L-aspartate => L-Aspartate 4-semialdehyde. L-Aspartate 4-semialdehyde + Orthophosphate + NADP+ <=> 4-Phospho-L-aspartate + NADPH + H+ (R02291, EC 1.2.1.11). Catalysed by aspartate-semialdehyde dehydrogenase: asd (NPIRD3C_0469).
(3) L-Aspartate 4-semialdehyde <=> L-Homoserine. L-Homoserine + NAD+ <=> L-Aspartate 4-semialdehyde + NADH + H+ (R01773, EC 1.1.1.3). Catalysed by homoserine dehydrogenase: hom (NPIRD3C_1550). Alternatively: L-Homoserine + NADP+ <=> L-Aspartate 4-semialdehyde + NADPH + H+ (R01775, EC 1.1.1.3). Catalysed by homoserine dehydrogenase: hom.
(4) L-Homoserine => O-Phospho-L-homoserine. ATP + L-Homoserine <=> ADP + O-Phospho-L-homoserine (R01771, EC 2.7.1.39). Catalysed by homoserine kinase: thrB (NPIRD3C_0302).
(5) O-Phospho-L-homoserine => L-Threonine. O-Phospho-L-homoserine + H2O <=> L-Threonine + Orthophosphate (R01466, EC 4.2.3.1). Catalysed by threonine synthase: NPIRD3C_0081, thrC (NPIRD3C_1369).

Reaction sequence 2 (genes listed for only part of it)
(1) 3-Phospho-D-glycerate <=> 3-Phosphonooxypyruvate. 3-Phospho-D-glycerate + NAD+ <=> 3-Phosphonooxypyruvate + NADH + H+ (R01513, EC 1.1.1.95). Catalysed by D-3-phosphoglycerate dehydrogenase / 2-oxoglutarate reductase: NPIRD3C_0855.
(2) 3-Phosphonooxypyruvate <=> O-Phospho-L-serine. Reaction R04173.
(3) O-Phospho-L-serine => L-Serine. O-Phospho-L-serine + H2O <=> L-Serine + Orthophosphate (R00582, EC 3.1.3.3). Catalysed by phosphoserine phosphatase: NPIRD3C_1607.

Further reactions
Glycine <=> L-Serine. 5,10-Methylenetetrahydrofolate + Glycine + H2O <=> Tetrahydrofolate + L-Serine (R00945, EC 2.1.2.1). Catalysed by glycine hydroxymethyltransferase: glyA (NPIRD3C_0249).
L-Serine => Pyruvate. L-Serine <=> Pyruvate + Ammonia (R00220, EC 4.3.1.19). Catalysed by threonine dehydratase: NPIRD3C_1352.
Glycine <=> L-2-Amino-3-oxobutanoic acid. Acetyl-CoA + Glycine <=> CoA + L-2-Amino-3-oxobutanoic acid (R00371, EC 2.3.1.29). Catalysed by glycine C-acetyltransferase: NPIRD3C_1402.
L-Threonine => 2-Oxobutanoate. L-Threonine <=> 2-Oxobutanoate + Ammonia (R00996, EC 4.3.1.19). Catalysed by threonine dehydratase: NPIRD3C_1352.
L-Serine => L-Tryptophan. L-Serine + Indoleglycerol phosphate <=> L-Tryptophan + D-Glyceraldehyde 3-phosphate + H2O (R02722, EC 4.2.1.20). Catalysed by tryptophan synthase alpha chain: trpA (NPIRD3C_1264); tryptophan synthase beta chain: trpB (NPIRD3C_1265).
D-Glycerate => 2-Phospho-D-glycerate. D-Glycerate + ATP <=> 2-Phospho-D-glycerate + ADP (R08572, EC 2.7.1.165). Catalysed by glycerate 2-kinase: NPIRD3C_0996.
2-Phospho-D-glycerate <=> 3-Phospho-D-glycerate (R01518, EC 5.4.2.11, 5.4.2.12). Catalysed by 2,3-bisphosphoglycerate-dependent phosphoglycerate mutase: NPIRD3C_0528; 2,3-bisphosphoglycerate-independent phosphoglycerate mutase: NPIRD3C_1739.

Name of this pathway: Glycine, serine and threonine metabolism - Nitrosopumilus piranensis
KEGG pathway nid00260
Class: Metabolism > Amino acid metabolism

Serine is derived from 3-phospho-D-glycerate, an intermediate of glycolysis, and glycine is derived from serine. Threonine is an essential amino acid, which animals cannot synthesize. In bacteria and plants, threonine is derived from aspartate.

Modules complete in this genome
Threonine biosynthesis, aspartate => homoserine => threonine (M00018)
